Path2Models BMID000000141431: Zeatin biosynthesis
Organism: Selaginella moellendorffii
2 reactions and 5 genes.
The model assigns no subsystems; reactions are grouped by the KEGG pathway of their KEGG reaction, so a group may be only a fragment of its pathway. Arrows are two-way because the pipeline did not curate directions.

1. delta2-isopentenyl-diphosphate:tRNA isopentenyltransferase, EC 2.5.1.75, 2.5.1.8
   Dimethylallyl diphosphate + polynucleotide <-> diphosphate(3-) + tRNA containing 6-isopentenyladenosine  (intracellular)
   Genes: LOC9645700 [SELMODRAFT_410898] or LOC9649693 [SELMODRAFT_424359]
   KEGG R01122

2. N6-dimethylallyladenine:(acceptor) oxidoreductase, EC 1.5.99.12
   3-methylbut-2-enal + adenine + AH2 <-> N(6)-dimethylallyladenine + H2O + an oxidized electron acceptor  (intracellular)
   Genes: LOC9639361 [SELMODRAFT_106833] or LOC9629067 [SELMODRAFT_174721] or LOC9637003 [SELMODRAFT_98722]
   KEGG R05708

Genes: LOC9645700, LOC9649693, LOC9639361, LOC9629067, LOC9637003